# Phenazine biosynthesis - Cellulomonas gilvus
KEGG pathway cga00405
Organism: Cellulomonas gilvus (Prokaryotes > Bacteria > Actinomycetota > Cellulomonas)
Genes are placed on KEGG's reference pathway by orthology. The organism may not use every step.
Only part of this genome's gene assignments is listed here.
Class: Metabolism > Biosynthesis of other secondary metabolites

## Reactions
* Chorismate => Anthranilate. Chorismate + L-Glutamine <=> Anthranilate + Pyruvate + L-Glutamate (R00986, EC 4.1.3.27). Catalysed by anthranilate synthase component I: Celgi_1827.
